Galactose metabolism in Tepidibacter formicigenes DSM 15518

Class: Carbohydrate metabolism. Proteins placed by automatic annotation (unreviewed entries).

Member: UDP-glucose 4-epimerase (EC 5.1.3.2). Genes: SAMN02744037_01810 (A0A1M6QCD7)
  UDP-alpha-D-glucose = UDP-alpha-D-galactose [RHEA:22168]
